Transport, Outer Membrane Porin in Micromonospora nigra DSM 43818
Subsystem of EMBL GEMs Micromonospora nigra DSM 43818, a genome-scale metabolic model of Micromonospora nigra DSM 43818. It holds 36 reactions and 1 gene.
The model file names no subsystems; reactions are grouped by the subsystem or pathway that their identifiers have in BiGG, VMH, KEGG or MetaCyc, so a group may be only a fragment of its pathway.

reaction | equation | compartment | EC | gene rule | PMID
AMP transport via diffusion (extracellular to periplasm) | AMP [extracellular space] <=> AMP [periplasm] | several | - | - | -
GlcNAc-anhMurNAc transport via diffusion (extracellular to periplasm) | N-Acetyl-D-glucosamine(anhydrous)N-Acetylmuramic acid [extracellular space] <=> N-Acetyl-D-glucosamine(anhydrous)N-Acetylmuramic acid [periplasm] | several | - | - | -
Cadmium (Cd+2) transport via diffusion (extracellular to periplasm) | Cadmium [extracellular space] <=> Cadmium [periplasm] | several | - | - | -
L-Cysteinylglycine transport via diffusion (extracellular to periplasm) | Cys-Gly [extracellular space] <=> Cys-Gly [periplasm] | several | - | - | -
Cobalt (Co+2) transport via diffusion (extracellular to periplasm) | Co2+ [extracellular space] <=> Co2+ [periplasm] | several | - | - | -
Copper (Cu+1) transport via diffusion (extracellular to periplasm) | Cu+ [extracellular space] <=> Cu+ [periplasm] | several | - | - | -
D-Alanine transport via diffusion (extracellular to periplasm) | D-Alanine [extracellular space] <=> D-Alanine [periplasm] | several | - | - | -
DAMP transport via diffusion (extracellular to periplasm) | DAMP [extracellular space] <=> DAMP [periplasm] | several | - | - | -
D-arabinose transport via diffusion (extracellular to periplasm) | D Arabinose [extracellular space] <=> D Arabinose [periplasm] | several | - | WP_091080817.1 | -
DCMP transport via diffusion (extracellular to periplasm) | DCMP [extracellular space] <=> DCMP [periplasm] | several | - | - | -
DGMP transport via diffusion (extracellular to periplasm) | DGMP [extracellular space] <=> DGMP [periplasm] | several | - | - | -
Deoxyguanosine transport via diffusion (extracellular to periplasm) | Deoxyguanosine [extracellular space] <=> Deoxyguanosine [periplasm] | several | - | - | -
DTMP transport via diffusion (extracellular to periplasm) | DTMP [extracellular space] <=> DTMP [periplasm] | several | - | - | -
Iron (II) transport via diffusion (extracellular to periplasm) | Fe2+ [extracellular space] <=> Fe2+ [periplasm] | several | - | - | -
Glucose transport via diffusion (extracellular to periplasm) | D-Glucose [extracellular space] <=> D-Glucose [periplasm] | several | - | - | -
D-glucuronat transport via diffusion (extracellular to periplasm) | D-Glucuronate [extracellular space] <=> D-Glucuronate [periplasm] | several | - | - | -
GMP transport via diffusion (extracellular to periplasm) | GMP [extracellular space] <=> GMP [periplasm] | several | - | - | -
Guanosine transport via diffusion (extracellular to periplasm) | Guanosine [extracellular space] <=> Guanosine [periplasm] | several | - | - | -
H2O transport via diffusion (extracellular to periplasm) | H2O [extracellular space] <=> H2O [periplasm] | several | - | none (spontaneous) | -
H2s transport via diffusion (extracellular to periplasm) | Hydrogen sulfide [extracellular space] <=> Hydrogen sulfide [periplasm] | several | - | - | -
IMP transport via diffusion (extracellular to periplasm) | IMP [extracellular space] <=> IMP [periplasm] | several | - | - | -
Lactose transport via diffusion (extracellular to periplasm) | Lactose [extracellular space] <=> Lactose [periplasm] | several | - | - | -
Melibiose transport via diffusion (extracellular to periplasm) | Melibiose [extracellular space] <=> Melibiose [periplasm] | several | - | - | -
Magnesium (Mg+2) transport via diffusion (extracellular to periplasm) | Magnesium [extracellular space] <=> Magnesium [periplasm] | several | - | - | -
Ammonia transport via diffusion (extracellular to periplasm) | Ammonium [extracellular space] <=> Ammonium [periplasm] | several | - | none (spontaneous) | -
Propionate transport via diffusion | Propionate (n-C3:0) [extracellular space] <=> Propionate (n-C3:0) [periplasm] | several | - | - | -
L-Prolinylglycine transport via diffusion (extracellular to periplasm) | L-Prolinylglycine [extracellular space] <=> L-Prolinylglycine [periplasm] | several | - | - | -
Putrescine transport via diffusion (extracellular to periplasm) | Putrescine [extracellular space] <=> Putrescine [periplasm] | several | - | - | -
Ribose transport via diffusion (extracellular to periplasm) | D-Ribose [extracellular space] <=> D-Ribose [periplasm] | several | - | - | -
D-tartrate transport via diffusion (extracellular to periplasm) | D-tartrate [extracellular space] <=> D-tartrate [periplasm] | several | - | - | -
Thymidine transport via diffusion (extracellular to periplasm) | Thymidine [extracellular space] <=> Thymidine [periplasm] | several | - | - | -
UMP transport via diffusion (extracellular to periplasm) | UMP [extracellular space] <=> UMP [periplasm] | several | - | - | -
XMP transport via diffusion (extracellular to periplasm) | Xanthosine 5'-phosphate [extracellular space] <=> Xanthosine 5'-phosphate [periplasm] | several | - | - | -
Xanthosine transport via diffusion (extracellular to periplasm) | Xanthosine [extracellular space] <=> Xanthosine [periplasm] | several | - | - | -
D-xylose transport via diffusion (extracellular to periplasm) | D-Xylose [extracellular space] <=> D-Xylose [periplasm] | several | - | - | -
Zinc (Zn+2) transport via diffusion (extracellular to periplasm) | Zinc [extracellular space] <=> Zinc [periplasm] | several | - | - | -